Pathway: Nicotinate and nicotinamide metabolism - Thalassolituus oleivorans MIL-1
KEGG pathway tol00760
Organism: Thalassolituus oleivorans MIL-1 (Prokaryotes > Bacteria > other Gammaproteobacteria > Thalassolituus)
Derived from the reference map by orthology, which does not show that the pathway is active here.
Class: Metabolism > Metabolism of cofactors and vitamins

## NAD biosynthesis, aspartate => quinolinate => NAD (module M00115, complete in this genome)
Step 1: L-Aspartate => Iminoaspartate. L-Aspartate + Oxygen <=> Iminoaspartate + Hydrogen peroxide (R00481, EC 1.4.3.16). Catalysed by L-aspartate oxidase: TOL_0913.
Step 2: Iminoaspartate => Quinolinate. Quinolinate + 2 H2O + Orthophosphate <=> Iminoaspartate + Glycerone phosphate (R04292, EC 2.5.1.72). Catalysed by quinolinate synthase: TOL_2134.
Step 3: Quinolinate => Nicotinate D-ribonucleotide. Nicotinate D-ribonucleotide + Diphosphate + CO2 <=> Quinolinate + 5-Phospho-alpha-D-ribose 1-diphosphate (R03348, EC 2.4.2.19). Catalysed by nicotinate-nucleotide pyrophosphorylase (carboxylating): TOL_0693.
Step 4: Nicotinate D-ribonucleotide <=> Deamino-NAD+. ATP + Nicotinate D-ribonucleotide <=> Diphosphate + Deamino-NAD+ (R03005, EC 2.7.7.18). Catalysed by nicotinate-nucleotide adenylyltransferase: TOL_2908.
Step 5: Deamino-NAD+ => NAD+. ATP + Deamino-NAD+ + L-Glutamine + H2O <=> AMP + Diphosphate + NAD+ + L-Glutamate (R00257, EC 6.3.5.1). Catalysed by NAD+ synthase (glutamine-hydrolysing): TOL_2866.

## Further reactions
* Succinate semialdehyde => Succinate. Succinate semialdehyde + NAD+ + H2O <=> Succinate + NADH + H+ (R00713, EC 1.2.1.16). Catalysed by succinate-semialdehyde dehydrogenase / glutarate-semialdehyde dehydrogenase: TOL_1521.
* Succinate semialdehyde => Succinate. Succinate semialdehyde + NADP+ + H2O <=> Succinate + NADPH + H+ (R00714, EC 1.2.1.16, 1.2.1.79). Catalysed by succinate-semialdehyde dehydrogenase / glutarate-semialdehyde dehydrogenase: TOL_1521.
* Nicotinate D-ribonucleotide => Nicotinate D-ribonucleoside. Nicotinate D-ribonucleotide + H2O <=> Nicotinate D-ribonucleoside + Orthophosphate (R03346, EC 3.1.3.5). Catalysed by 5'/3'-nucleotidase: TOL_3061; 5'-nucleotidase / UDP-sugar diphosphatase: TOL_2248.
* Deamino-NAD+ => Nicotinate D-ribonucleotide. Deamino-NAD+ + H2O <=> AMP + Nicotinate D-ribonucleotide (R03004, EC 3.6.1.9). Catalysed by nucleoside triphosphate diphosphatase: TOL_0930.
* NAD+ => Nicotinamide D-ribonucleotide. NAD+ + H2O <=> AMP + Nicotinamide D-ribonucleotide (R00103, EC 3.6.1.9). Catalysed by nucleoside triphosphate diphosphatase: TOL_0930.
* Nicotinamide D-ribonucleotide <=> NAD+. ATP + Nicotinamide D-ribonucleotide <=> Diphosphate + NAD+ (R00137, EC 2.7.7.18). Catalysed by nicotinate-nucleotide adenylyltransferase: TOL_2908.
* NAD+ => NADP+. ATP + NAD+ <=> ADP + NADP+ (R00104, EC 2.7.1.23). Catalysed by NAD+ kinase: TOL_1135.
* NAD+ <=> NADP+. NADPH + NAD+ <=> NADP+ + NADH (R00112, EC 1.6.1.1). Catalysed by NAD(P) transhydrogenase: TOL_1808.
* NAD+ => Nicotinamide. NAD+ + Histone N6-acetyl-L-lysine + H2O <=> Nicotinamide + Histone-L-lysine + O-Acetyl-ADP-ribose + H+ (R10633, EC 2.3.1.286). Catalysed by NAD-dependent protein deacetylase/lipoamidase: TOL_1209.
* NAD+ => Nicotinamide. NAD+ + Protein N6-acetyl-L-lysine + H2O <=> Nicotinamide + Protein lysine + O-Acetyl-ADP-ribose + H+ (R10634, EC 2.3.1.286). Catalysed by NAD-dependent protein deacetylase/lipoamidase: TOL_1209.
* NAD+ <=> NADP+. NADPH + NAD+ + H+ <=> NADP+ + NADH + H+ (R13176, EC 7.1.1.1). Catalysed by proton-translocating NAD(P)+ transhydrogenase subunit alpha: TOL_1427, TOL_1428; proton-translocating NAD(P)+ transhydrogenase subunit beta: TOL_1429.
* Nicotinamide D-ribonucleotide => Nicotinate D-ribonucleotide. Nicotinamide D-ribonucleotide + H2O <=> Nicotinate D-ribonucleotide + Ammonia (R02322, EC 3.5.1.42). Catalysed by nicotinamide-nucleotide amidase: TOL_0437.
* Nicotinamide D-ribonucleotide => Nicotinamide-beta-riboside. Nicotinamide D-ribonucleotide + H2O <=> Nicotinamide-beta-riboside + Orthophosphate (R02323, EC 3.1.3.5). Catalysed by 5'/3'-nucleotidase: TOL_3061; 5'-nucleotidase / UDP-sugar diphosphatase: TOL_2248.

## Modules complete in this genome
* NAD biosynthesis, aspartate => quinolinate => NAD (M00115)
